One subsystem of EMBL GEMs Agrobacterium vitis S4, a genome-scale metabolic model of Agrobacterium vitis S4: 122 reactions and 115 genes.
The model file names no subsystems; reactions are grouped by the subsystem or pathway that their identifiers have in BiGG, VMH, KEGG or MetaCyc, so a group may be only a fragment of its pathway.

1. 2-dehydro-D-gluconate reductase (NADH)
   H+ + NADH + 2-Dehydro-D-gluconate → D-Gluconate + NAD+  (cytosol)
   Genes: WP_015917141.1

2. 5-dehydro-D-gluconate reductase, EC 1.1.1.69
   5-Dehydro-D-gluconate + H+ + NADPH ⇌ D-Gluconate + NADP+  (cytosol)
   Genes: WP_012650540.1

3. Gluconokinase, EC 2.7.1.12
   ATP + D-Gluconate → 6-Phospho-D-gluconate + ADP + H+  (cytosol)
   Genes: WP_015915018.1

4. 2-dehydro-D-gluconate reductase (NADPH), EC 1.1.1.215
   H+ + NADPH + 2-Dehydro-D-gluconate → D-Gluconate + NADP+  (cytosol)
   Genes: WP_015917141.1

5. 2hh24dd hydratase
   H2O + 2-Hydroxyhepta-2-4-dienedioate → 2,4-Dihydroxyhept-2-enedioate  (cytosol)

6. 2,4-dihydroxyhept-2-ene-1,7-dioic acid aldolase, EC 4.1.2.52
   2,4-Dihydroxyhept-2-enedioate → Pyruvate + Succinic semialdehyde  (cytosol)
   Genes: WP_015916977.1

7. 2-dehydro-3-deoxy-6-phosphogalactonate aldolase, EC 4.1.2.55
   2-Dehydro-3-deoxy-D-galactonate 6-phosphate ⇌ Glyceraldehyde 3-phosphate + Pyruvate  (cytosol)
   Genes: WP_015917238.1

8. Methylisocitrate lyase, EC 4.1.3.30
   Methylisocitrate ⇌ Pyruvate + Succinate  (cytosol)
   Genes: WP_015916858.1 or WP_015918586.1

9. Propanoyl-CoA: succinate CoA-transferase, EC 2.8.3.1
   Propanoyl-CoA + Succinate → Propionate (n-C3:0) + Succinyl-CoA  (cytosol)
   Genes: WP_015914792.1

10. Acetate-CoA ligase (ADP-forming), EC 6.2.1.13
   ATP + CoA + Propionate (n-C3:0) → ADP + Phosphate + Propanoyl-CoA  (cytosol)
   Genes: WP_015917591.1

11. 2-methylcitrate synthase, EC 2.3.3.5
   H2O + Oxaloacetate + Propanoyl-CoA → 2-Methylcitrate + CoA + H+  (cytosol)

12. 2-methylcitrate dehydratase, EC 4.2.1.79
   2-Methylcitrate → Cis-2-Methylaconitate + H2O  (cytosol)

13. 2-methylisocitrate dehydratase, EC 4.2.1.99
   Cis-2-Methylaconitate + H2O ⇌ Methylisocitrate  (cytosol)
   Genes: WP_015917443.1

14. Methylmalonyl-CoA mutase
   Succinyl-CoA → (S)-Methylmalonyl-CoA  (cytosol)
   Genes: WP_012654011.1

15. Methylmalonyl-CoA epimerase, EC 5.1.99.1
   (R)-Methylmalonyl-CoA ⇌ (S)-Methylmalonyl-CoA  (cytosol)
   Genes: WP_015915665.1

16. Methylmalonyl-CoA mutase, EC 5.4.99.2
   Succinyl-CoA → (R)-Methylmalonyl-CoA  (cytosol)
   Genes: WP_012654011.1 or WP_015915299.1

17. Arabinose-5-phosphate isomerase, EC 5.3.1.13
   D-Ribulose 5-phosphate ⇌ D-Arabinose 5-phosphate  (cytosol)
   Genes: WP_015915997.1 or WP_015917089.1

18. N-acetylmuramate 6-phosphate hydrolase, EC 4.2.1.126
   N-acetylmuramate 6-phosphate + H2O → N-Acetyl-D-glucosamine 6-phosphate + D-Lactate  (cytosol)

19. N-acetylglucosamine-6-phosphate deacetylase, EC 3.5.1.25
   N-Acetyl-D-glucosamine 6-phosphate + H2O → Acetate + D-Glucosamine 6-phosphate  (cytosol)
   Genes: WP_012654450.1

20. Adenosine hydrolase, EC 3.2.2.8
   Adenosine + H2O → Adenine + D-Ribose  (cytosol)
   Genes: WP_015916310.1

21. Ribokinase, EC 2.7.1.15
   ATP + D-Ribose → ADP + H+ + Alpha-D-Ribose 5-phosphate  (cytosol)
   Genes: WP_015914754.1 or WP_015918466.1 or WP_015918472.1

22. Phosphopentomutase, EC 5.4.2, 5.4.2.2, 5.4.2.7
   Alpha-D-Ribose 1-phosphate ⇌ Alpha-D-Ribose 5-phosphate  (cytosol)
   Genes: WP_012654673.1 or WP_015917117.1

23. Alcohol dehydrogenase (methanol), EC 1.1.1.244
   Methanol + NAD+ ⇌ Formaldehyde + H+ + NADH  (cytosol)
   Genes: WP_012654348.1

24. Alcohol dehydrogenase (glycerol), EC 1.1.1.72
   D-Glyceraldehyde + H+ + NADH ⇌ Glycerol + NAD+  (cytosol)
   Genes: WP_015916215.1 or WP_015916545.1

25. Glycerol dehydrogenase, EC 1.1.1.6
   Glycerol + NAD+ → Dihydroxyacetone + H+ + NADH  (cytosol)
   Genes: WP_012654353.1

26. Glycerol kinase, EC 2.7.1.30
   ATP + Glycerol → ADP + Glycerol 3-phosphate + H+  (cytosol)
   Genes: WP_015916793.1

27. Glycerol-3-phosphate dehydrogenase (NADP), EC 1.1.1.94
   Glycerol 3-phosphate + NADP+ ⇌ Dihydroxyacetone phosphate + H+ + NADPH  (cytosol)
   Genes: WP_015917409.1

28. Alkaline phosphatase, EC 3.1.3.2
   Dihydroxyacetone phosphate + H2O → Dihydroxyacetone + Phosphate  (cytosol)
   Genes: WP_015914858.1

29. Rhamnulose-1-phosphate aldolase, EC 4.1.2.19
   L-Rhamnulose 1-phosphate ⇌ Dihydroxyacetone phosphate + L-Lactaldehyde  (cytosol)

30. Lactaldehyde dehydrogenase, EC 1.2.1.22
   H2O + L-Lactaldehyde + NAD+ → 2 H+ + L-Lactate + NADH  (cytosol)
   Genes: WP_012653718.1 or WP_012653801.1 or WP_015916215.1 or WP_015916699.1 or WP_015918383.1

31. Lacaldehyde reductase (S-propane-1,2-diol forming), EC 1.1.1.77
   H+ + L-Lactaldehyde + NADH ⇌ (S)-Propane-1,2-diol + NAD+  (cytosol)
   Genes: WP_012654348.1

32. Alcohol dehydrogenase (butanol), EC 1.1.1, 1.1.1.-
   NAD+ + Butanol ⇌ Butanal + H+ + NADH  (cytosol)
   Genes: WP_012654348.1 or WP_015916545.1

33. Aldehyde dehydrogenase (butanal, NAD)
   Butanal + H2O + NAD+ → Butyrate (n-C4:0) + 2 H+ + NADH  (cytosol)
   Genes: WP_012653718.1 or WP_012653801.1

34. Acetyl-CoA:butyrate-CoA transferase, EC 2.8.3.8
   Acetyl-CoA + Butyrate (n-C4:0) → Acetate + Butanoyl-CoA  (cytosol)
   Genes: WP_012653803.1 and WP_012654364.1

35. Aldehyde dehydrogenase (phenylacetaldehyde, NAD), EC 1.2.1.5
   H2O + NAD+ + Phenylacetaldehyde ⇌ 2 H+ + NADH + Phenylacetic acid  (cytosol)
   Genes: WP_012653801.1

36. Aldehyde dehydrogenase (propanal, NADP)
   H2O + NADP+ + Propanal → 2 H+ + NADPH + Propionate (n-C3:0)  (cytosol)
   Genes: WP_015916699.1

37. Allantoate amidohydrolase, EC 3.5.3.9
   Allantoate + 2 H+ + 2 H2O → CO2 + 2 Ammonium + (-)-Ureidoglycolate  (cytosol)
   Genes: WP_015918593.1

38. Altronate hydrolase, EC 4.2.1.7
   D-Altronate → 2-Dehydro-3-deoxy-D-gluconate + H2O  (cytosol)
   Genes: WP_015917226.1

39. 2-dehydro-3-deoxygluconokinase, EC 2.7.1.45
   2-Dehydro-3-deoxy-D-gluconate + ATP → 2-Dehydro-3-deoxy-D-gluconate 6-phosphate + ADP + H+  (cytosol)
   Genes: WP_015917218.1

40. L-fucose isomerase, EC 5.3.1.3
   D Arabinose ⇌ D-Ribulose  (cytosol)
   Genes: WP_012654823.1

41. L-arabinose isomerase, EC 5.3.1.4
   L-Arabinose ⇌ L-Ribulose  (cytosol)

42. L-ribulokinase (L-ribulose), EC 2.7.1.16
   ATP + L-Ribulose → ADP + H+ + L-Ribulose 5-phosphate  (cytosol)
   Genes: WP_012653632.1

43. L-ribulose-phosphate 4-epimerase, EC 5.1.3.4
   L-Ribulose 5-phosphate ⇌ D-Xylulose 5-phosphate  (cytosol)
   Genes: WP_012653633.1

44. 3,5-cyclic-nucleotide phosphodiesterase
   H2O + Cyclic diguanosine monophosphate → H+ + 5-Phosphoguanylyl(3->5)guanosine  (cytosol)
   Genes: WP_012654446.1 or WP_012654739.1 or WP_015915187.1 or WP_015916641.1 or WP_015916702.1 or WP_015917546.1 or WP_041696137.1

45. Cytidine hydrolase, EC 3.2.2.8
   Cytidine + H2O → Cytosine + D-Ribose  (cytosol)
   Genes: WP_015916310.1

46. Deoxyribokinase, EC 2.7.1.15
   ATP + Deoxyribose → 2-Deoxy-D-ribose 5-phosphate + ADP + H+  (cytosol)
   Genes: WP_015918472.1

47. Deoxyribose-phosphate aldolase, EC 4.1.2.4
   2-Deoxy-D-ribose 5-phosphate → Acetaldehyde + Glyceraldehyde 3-phosphate  (cytosol)
   Genes: WP_012654699.1

48. Aldehyde dehydrogenase (acetaldehyde, NAD), EC 1.2.1.5
   Acetaldehyde + H2O + NAD+ → Acetate + 2 H+ + NADH  (cytosol)
   Genes: WP_012653718.1 or WP_012653801.1 or WP_012654335.1 or WP_015916699.1 or WP_015917236.1 or WP_015918383.1 or WP_041698560.1

49. Aldehyde dehydrogenase (acetaldehyde, NADP), EC 1.2.1.5
   Acetaldehyde + H2O + NADP+ → Acetate + 2 H+ + NADPH  (cytosol)
   Genes: WP_015916699.1

50. Phosphopentomutase 2 (deoxyribose), EC 5.4.2.7
   2-Deoxy-D-ribose 1-phosphate ⇌ 2-Deoxy-D-ribose 5-phosphate  (cytosol)
   Genes: WP_012654673.1

51. D(-)-tartrate dehydratase, EC 4.2.1.81
   D-tartrate → H2O + Oxaloacetate  (cytosol)
   Genes: WP_015915902.1 or WP_015917085.1

52. Fructose-1-phosphate kinase, EC 2.7.1.56
   ATP + D-Fructose 1-phosphate → ADP + D-Fructose 1,6-bisphosphate + H+  (cytosol)

53. Fructoselysine Kinase
   ATP + Fructoselysine → ADP + Fructoselysine Phosphate + H+  (cytosol)
   Genes: WP_007759465.1

54. Fructoselysine phosphate deglycase
   Fructoselysine Phosphate + H2O ⇌ D-Glucose 6-phosphate + L-Lysine  (cytosol)
   Genes: WP_012650556.1

55. Phosphoglucomutase, EC 5.4.2.5
   D-Glucose 1-phosphate ⇌ D-Glucose 6-phosphate  (cytosol)
   Genes: WP_015915193.1 or WP_015916283.1 or WP_015917026.1 or WP_041697007.1

56. Alpha,alpha-trehalose-phosphate synthase (UDP-forming), EC 2.4.1.15
   D-Glucose 6-phosphate + UDPglucose → H+ + Alpha,alpha'-Trehalose 6-phosphate + UDP  (cytosol)
   Genes: WP_012654781.1

57. Trehalose-6-phosphate hydrolase, EC 3.2.1.93
   H2O + Alpha,alpha'-Trehalose 6-phosphate → D-Glucose 6-phosphate + D-Glucose  (cytosol)
   Genes: WP_015916782.1

58. Xylose isomerase, EC 5.3.1.5
   D-Glucose ⇌ D-Fructose  (cytosol)
   Genes: WP_015917171.1

59. Hexokinase (D-fructose:ATP), EC 2.7.1.4
   ATP + D-Fructose → ADP + D-Fructose 6-phosphate + H+  (cytosol)
   Genes: WP_012654449.1 or WP_015914803.1

60. Sorbitol-6-phosphate dehydrogenase, EC 1.1.1.140
   NAD+ + D-Sorbitol 6-phosphate ⇌ D-Fructose 6-phosphate + H+ + NADH  (cytosol)
   Genes: WP_012654476.1

61. Trehalose-phosphatase, EC 3.1.3.12
   H2O + Alpha,alpha'-Trehalose 6-phosphate → Phosphate + Trehalose  (cytosol)
   Genes: WP_012654781.1 or WP_012654782.1

62. Maltose trehalose isomerase, EC 5.4.99.16
   Trehalose ⇌ Maltose  (cytosol)
   Genes: WP_012648927.1 or WP_012653907.1

63. Amylomaltase (maltotriose), EC 2.4.1.25
   Maltose + Maltotriose → D-Glucose + Maltotetraose  (cytosol)
   Genes: WP_012653909.1

64. Amylomaltase (maltotetraose), EC 2.4.1.25
   Maltose + Maltotetraose → D-Glucose + Maltopentaose  (cytosol)
   Genes: WP_012653909.1

65. Amylomaltase (maltopentaose), EC 2.4.1.25
   Maltose + Maltopentaose → D-Glucose + Maltohexaose  (cytosol)
   Genes: WP_012653909.1

66. Amylomaltase (maltohexaose), EC 2.4.1.25
   Maltose + Maltohexaose → D-Glucose + Maltoheptaose  (cytosol)
   Genes: WP_012653909.1

67. Maltodextrin glucosidase (maltoheptaose), EC 3.2.1.20
   H2O + Maltoheptaose → D-Glucose + Maltohexaose  (cytosol)
   Genes: WP_015914984.1

68. Maltodextrin glucosidase (maltohexaose), EC 3.2.1.20
   H2O + Maltohexaose → D-Glucose + Maltopentaose  (cytosol)
   Genes: WP_015914984.1

69. Maltodextrin glucosidase (maltopentaose), EC 3.2.1.74
   H2O + Maltopentaose → D-Glucose + Maltotetraose  (cytosol)
   Genes: WP_015914984.1

70. Maltodextrin glucosidase (maltotetraose)
   H2O + Maltotetraose → D-Glucose + Maltotriose  (cytosol)
   Genes: WP_015914984.1

71. Maltodextrin glucosidase (maltotriose), EC 3.2.1.20
   H2O + Maltotriose → D-Glucose + Maltose  (cytosol)
   Genes: WP_015914984.1

72. Maltooligosyltrehalose synthase (maltotetraose)
   Maltotetraose → Maltosyltrehalose  (cytosol)
   Genes: WP_012653824.1

73. Maltooligosyltrehalose trehalohydrolase (maltosyltrehalose)
   H2O + Maltosyltrehalose → Maltose + Trehalose  (cytosol)
   Genes: WP_012653823.1

74. Maltooligosyltrehalose synthase (maltopentaose)
   Maltopentaose → Maltotriosyltrehalose  (cytosol)
   Genes: WP_012653824.1

75. Maltooligosyltrehalose trehalohydrolase (maltotriosyltrehalose)
   H2O + Maltotriosyltrehalose → Maltotriose + Trehalose  (cytosol)
   Genes: WP_012653823.1

76. Maltooligosyltrehalose synthase (maltohexaose)
   Maltohexaose → Maltotetraosyltrehalose  (cytosol)
   Genes: WP_012653824.1

77. Maltooligosyltrehalose trehalohydrolase (maltotetraosyltrehalose)
   H2O + Maltotetraosyltrehalose → Maltotetraose + Trehalose  (cytosol)
   Genes: WP_012653823.1

78. Maltooligosyltrehalose synthase (maltoheptaose)
   Maltoheptaose → Maltopentaosyltrehalose  (cytosol)
   Genes: WP_012653824.1

79. Maltooligosyltrehalose trehalohydrolase (maltopentaosyltrehalose)
   H2O + Maltopentaosyltrehalose → Maltopentaose + Trehalose  (cytosol)
   Genes: WP_012653823.1

80. Glycerol-2-phosphate phosphatase, EC 3.1.3.19
   Glycerol 2-phosphate + H2O → Glycerol + Phosphate  (cytosol)
   Genes: WP_015917054.1

81. Galactarate dehydratase, EC 4.2.1.42
   D-Galactarate → 5-Dehydro-4-deoxy-D-glucarate + H2O  (cytosol)
   Genes: WP_012654350.1 or WP_015917226.1

82. 5-dehydro-4-deoxyglucarate aldolase, EC 4.1.2.20
   5-Dehydro-4-deoxy-D-glucarate → 2-Hydroxy-3-oxopropanoate + Pyruvate  (cytosol)

83. Tartronate semialdehyde reductase, EC 1.1.1.60
   2-Hydroxy-3-oxopropanoate + H+ + NADH ⇌ (R)-Glycerate + NAD+  (cytosol)
   Genes: WP_012653474.1 or WP_012654038.1

84. L-galactonate oxidoreductase, EC 1.1.1.
   L-Galactonate + NAD+ → H+ + NADH + D-Tagaturonate  (cytosol)
   Genes: WP_012653548.1

85. Glucuronate isomerase (D-galacturonate), EC 5.3.1.12
   D-Galacturonate ⇌ D-Tagaturonate  (cytosol)
   Genes: WP_015917220.1

86. Tagaturonate reductase, EC 1.1.1.58
   D-Altronate + NAD+ ⇌ H+ + NADH + D-Tagaturonate  (cytosol)

87. Galactonate dehydratase, EC 4.2.1.6
   D-Galactonate → 2-Dehydro-3-deoxy-D-galactonate + H2O  (cytosol)
   Genes: WP_015917238.1

88. 2-dehydro-3-deoxygalactonokinase, EC 2.7.1.58
   2-Dehydro-3-deoxy-D-galactonate + ATP → 2-Dehydro-3-deoxy-D-galactonate 6-phosphate + ADP + H+  (cytosol)
   Genes: WP_049777245.1

89. A-galactosidase (melibiose), EC 3.2.1.22
   H2O + Melibiose → D-Galactose + D-Glucose  (cytosol)
   Genes: WP_012653536.1 or WP_012653541.1 or WP_012654056.1

90. Galactokinase, EC 2.7.1.6
   ATP + D-Galactose ⇌ ADP + Alpha-D-Galactose 1-phosphate + H+  (cytosol)

91. UDPglucose--hexose-1-phosphate uridylyltransferase, EC 2.7.7.12
   Alpha-D-Galactose 1-phosphate + UDPglucose ⇌ D-Glucose 1-phosphate + UDPgalactose  (cytosol)

92. UDPglucose 4-epimerase, EC 5.1.3.2
   UDPglucose ⇌ UDPgalactose  (cytosol)
   Genes: WP_015914880.1 or WP_015915499.1 or WP_049777352.1 or WP_085946643.1

93. Glucuronate isomerase (D-glucuronate), EC 5.3.1.12
   D-Glucuronate ⇌ D-Fructuronate  (cytosol)
   Genes: WP_015917220.1

94. Mannonate oxidoreductase, EC 1.1.1.57
   D-Mannonate + NAD+ ⇌ D-Fructuronate + H+ + NADH  (cytosol)
   Genes: WP_015917224.1

95. Hexokinase (D-mannose:ATP), EC 2.7.1.7
   ATP + D-Mannose → ADP + H+ + D-Mannose 6-phosphate  (cytosol)
   Genes: WP_012654449.1

96. Phosphomannomutase, EC 5.4.2.8
   D-Mannose 1-phosphate ⇌ D-Mannose 6-phosphate  (cytosol)
   Genes: WP_012654600.1

97. Hydroxypyruvate reductase (NADH), EC 1.1.1.81
   H+ + Hydroxypyruvate + NADH → (R)-Glycerate + NAD+  (cytosol)
   Genes: WP_012654149.1 or WP_012654688.1 or WP_012654736.1 or WP_015917003.1 or WP_015917141.1

98. Hydroxypyruvate reductase (NADPH), EC 1.1.1.81
   H+ + Hydroxypyruvate + NADPH → (R)-Glycerate + NADP+  (cytosol)
   Genes: WP_012654149.1 or WP_012654688.1 or WP_015917141.1

99. Acetyl-CoA:hexanoate-CoA transferase, EC 2.8.3.8
   Acetyl-CoA + Hexanoate (n-C6:0) → Acetate + Hexanoyl-CoA (n-C6:0CoA)  (cytosol)
   Genes: WP_012653803.1 and WP_012654364.1

100. L-idonate 5-dehydrogenase, EC 1.1.1.366
   5-Dehydro-D-gluconate + H+ + NADH ⇌ L-Idonate + NAD+  (cytosol)
   Genes: WP_012653470.1

101. L-indonate 5-dehydrogenase (NADP), EC 1.1.1.264
   5-Dehydro-D-gluconate + H+ + NADPH → L-Idonate + NADP+  (cytosol)
   Genes: WP_012653470.1

102. Ketoinositol reductase
   Myo-Inositol + NADP+ ⇌ H+ + NADPH + 2-Inosose  (cytosol)
   Genes: WP_012653893.1 or WP_012653918.1

103. B-galactosidase, EC 3.2.1.23
   H2O + Lactose → D-Galactose + D-Glucose  (cytosol)
   Genes: WP_012654058.1 or WP_049777396.1

104. B-galactosidase, EC 3.2.1.23
   H2O + Lactose → D-Galactose + D-Glucose  (periplasm)

105. Malate decarboxylating oxidoreductase (decarboxylating), EC 1.1.1.83
   D-Malate + NAD+ → CO2 + NADH + Pyruvate  (cytosol)
   Genes: WP_012650536.1

106. D-mannonate hydrolyase, EC 4.2.1.8
   D-Mannonate → 2-Dehydro-3-deoxy-D-gluconate + H2O  (cytosol)
   Genes: WP_015917225.1 or WP_041698530.1

107. Phosphoglycolate phosphatase, EC 3.1.3.18
   2-Phosphoglycolate + H2O → Glycolate + Phosphate  (cytosol)
   Genes: WP_012649062.1 or WP_015915057.1 or WP_015915157.1 or WP_015916038.1 or WP_041697927.1

108. Glycolate oxidase
   Glycolate + Ubiquinone-8 → Glyoxylate + Ubiquinol-8  (cytosol)
   Genes: (WP_012654093.1 and WP_012654094.1) or (WP_012654093.1 and WP_012654094.1 and WP_041698584.1)

109. Glycolate oxidase
   Glycolate + Menaquinone 8 → Glyoxylate + Menaquinol 8  (cytosol)
   Genes: (WP_012654093.1 and WP_012654094.1) or (WP_012654093.1 and WP_012654094.1 and WP_041698584.1)

110. Glycolate oxidase
   2-Demethylmenaquinone 8 + Glycolate → 2-Demethylmenaquinol 8 + Glyoxylate  (cytosol)
   Genes: (WP_012654093.1 and WP_012654094.1) or (WP_012654093.1 and WP_012654094.1 and WP_041698584.1)

111. L-rhamnose isomerase, EC 5.3.1.14
   L-Rhamnose ⇌ L-Rhamnulose  (cytosol)
   Genes: WP_012654475.1

112. Rhamnulokinase, EC 2.7.1.5
   ATP + L-Rhamnulose → ADP + H+ + L-Rhamnulose 1-phosphate  (cytosol)

113. Sucrose hydrolyzing enzyme, EC 3.2.1.48
   H2O + Sucrose → D-Fructose + D-Glucose  (cytosol)
   Genes: WP_015914984.1

114. Uridine hydrolase, EC 3.2.2.3
   H2O + Uridine → D-Ribose + Uracil  (cytosol)
   Genes: WP_015916310.1

115. Xylose isomerase, EC 5.3.1.5
   D-Xylose ⇌ D-Xylulose  (cytosol)
   Genes: WP_015917171.1

116. Xylulokinase, EC 2.7.1.17
   ATP + D-Xylulose → ADP + H+ + D-Xylulose 5-phosphate  (cytosol)
   Genes: WP_012653632.1 or WP_015917172.1

117. Formyl-CoA Transferase, EC 2.8.3.16
   Formyl-CoA + Oxalate ⇌ Formate + Oxalyl-CoA  (cytosol)
   Genes: WP_012654187.1

118. Oxalyl-CoA decarboxylase, EC 4.1.1.8
   H+ + Oxalyl-CoA → CO2 + Formyl-CoA  (cytosol)

119. Gamma-glutamyl-gamma aminobutyric acid dehydrogenase, EC 1.2.1.-
   Gamma-glutamyl-gamma-butyraldehyde + H2O + NADP+ ⇌ Gamma-glutamyl-gamma aminobutyric acid + 2 H+ + NADPH  (cytosol)
   Genes: WP_012654335.1 or WP_015918383.1

120. Gamma-glutamyl-gamma-aminobutyric acid hydrolase, EC 3.5.1.94
   Gamma-glutamyl-gamma aminobutyric acid + H2O → 4-Aminobutanoate + L-Glutamate  (cytosol)
   Genes: WP_015917140.1

121. Gamma glutamyl putrescine synthase, EC 6.3.1.11
   ATP + L-Glutamate + Putrescine → ADP + Gamma-glutamyl-putrescine + H+ + Phosphate  (cytosol)
   Genes: WP_015915428.1

122. Gamma glutamyl putrescine oxidase
   Gamma-glutamyl-putrescine + H2O + O2 → Gamma-glutamyl-gamma-butyraldehyde + Hydrogen peroxide + Ammonium  (cytosol)
   Genes: WP_015914993.1

Subsystem: Alternate Carbon Metabolism